Organism: Vitis vinifera
Source: PlantRegMap
Method: promoter scan with the factor's binding motif, no further support

Genes with the motif in their promoter (911):
GSVIVG01032955001, GSVIVG01028749001, GSVIVG01016409001, GSVIVG01013467001, GSVIVG01003979001, GSVIVG01008701001, GSVIVG01002711001, GSVIVG01013246001, GSVIVG01008401001, GSVIVG01013948001, GSVIVG01037259001, GSVIVG01016570001, GSVIVG01018597001, GSVIVG01024813001, GSVIVG01030370001, GSVIVG01027598001, GSVIVG01007963001, GSVIVG01036908001, GSVIVG01029293001, GSVIVG01018374001, GSVIVG01000846001, GSVIVG01007863001, GSVIVG01019680001, GSVIVG01003805001, GSVIVG01020614001,
GSVIVG01033127001, GSVIVG01020546001, GSVIVG01001305001, GSVIVG01011073001, GSVIVG01034308001, GSVIVG01009424001, GSVIVG01029522001, GSVIVG01034542001, GSVIVG01016498001, GSVIVG01001514001, GSVIVG01019004001, GSVIVG01027632001, GSVIVG01017796001, GSVIVG01033780001, GSVIVG01027067001, GSVIVG01025901001, GSVIVG01002932001, GSVIVG01029982001, GSVIVG01024109001, GSVIVG01022408001, GSVIVG01019757001, GSVIVG01025417001, GSVIVG01025271001, GSVIVG01012518001, GSVIVG01011162001,
GSVIVG01019719001, GSVIVG01007760001, GSVIVG01030804001, GSVIVG01024743001, GSVIVG01010526001, GSVIVG01016731001, GSVIVG01030940001, GSVIVG01031137001, GSVIVG01000187001, GSVIVG01025684001, GSVIVG01002204001, GSVIVG01021304001, GSVIVG01029639001, GSVIVG01020666001, GSVIVG01023842001, GSVIVG01013145001, GSVIVG01011423001, GSVIVG01033998001, GSVIVG01026877001, GSVIVG01017252001, GSVIVG01016592001, GSVIVG01022280001, GSVIVG01007070001, GSVIVG01011990001, GSVIVG01038086001,
GSVIVG01030250001, GSVIVG01031169001, GSVIVG01008166001, GSVIVG01005929001, GSVIVG01021400001, GSVIVG01003159001, GSVIVG01000400001, GSVIVG01027681001, GSVIVG01010923001, GSVIVG01025848001, GSVIVG01006634001, GSVIVG01032926001, GSVIVG01028099001, GSVIVG01019019001, GSVIVG01017663001, GSVIVG01012452001, GSVIVG01017363001, GSVIVG01011336001, GSVIVG01028823001, GSVIVG01013365001, GSVIVG01001129001, GSVIVG01008736001, GSVIVG01035484001, GSVIVG01003969001, GSVIVG01003377001,
GSVIVG01038579001, GSVIVG01038705001, GSVIVG01033857001, GSVIVG01030079001, GSVIVG01019974001, GSVIVG01035120001, GSVIVG01009849001, GSVIVG01020190001, GSVIVG01000137001, GSVIVG01016421001, GSVIVG01008756001, GSVIVG01002067001, GSVIVG01016822001, GSVIVG01024054001, GSVIVG01022918001, GSVIVG01027075001, GSVIVG01032368001, GSVIVG01030941001, GSVIVG01011807001, GSVIVG01020343001, GSVIVG01016184001, GSVIVG01026871001, GSVIVG01037921001, GSVIVG01017340001, GSVIVG01012820001,
GSVIVG01027361001, GSVIVG01020308001, GSVIVG01018977001, GSVIVG01010257001, GSVIVG01014186001, GSVIVG01021662001, GSVIVG01032466001, GSVIVG01021444001, GSVIVG01008680001, GSVIVG01016932001, GSVIVG01014998001, GSVIVG01000080001, GSVIVG01037093001, GSVIVG01017212001, GSVIVG01001121001, GSVIVG01027003001, GSVIVG01028145001, GSVIVG01015139001, GSVIVG01013381001, GSVIVG01010868001, GSVIVG01008343001, GSVIVG01020394001, GSVIVG01018272001, GSVIVG01035750001, GSVIVG01032274001,
GSVIVG01017636001, GSVIVG01003880001, GSVIVG01009962001, GSVIVG01017767001, GSVIVG01029902001, GSVIVG01016736001, GSVIVG01031260001, GSVIVG01027676001, GSVIVG01000949001, GSVIVG01009226001, GSVIVG01007649001, GSVIVG01014625001, GSVIVG01014448001, GSVIVG01023687001, GSVIVG01035638001, GSVIVG01005282001, GSVIVG01026424001, GSVIVG01019884001, GSVIVG01028929001, GSVIVG01035316001, GSVIVG01033445001, GSVIVG01012511001, GSVIVG01010744001, GSVIVG01032781001, GSVIVG01027465001,
GSVIVG01015101001, GSVIVG01037873001, GSVIVG01027509001, GSVIVG01031987001, GSVIVG01005722001, GSVIVG01019918001, GSVIVG01023803001, GSVIVG01033074001, GSVIVG01018352001, GSVIVG01020560001, GSVIVG01035646001, GSVIVG01015930001, GSVIVG01016134001, GSVIVG01025077001, GSVIVG01025589001, GSVIVG01019512001, GSVIVG01025252001, GSVIVG01021058001, GSVIVG01031446001, GSVIVG01036936001, GSVIVG01028337001, GSVIVG01024893001, GSVIVG01021186001, GSVIVG01029239001, GSVIVG01037885001,
GSVIVG01036288001, GSVIVG01009021001, GSVIVG01021224001, GSVIVG01003916001, GSVIVG01015790001, GSVIVG01026156001, GSVIVG01009074001, GSVIVG01027973001, GSVIVG01024206001, GSVIVG01027519001, GSVIVG01006157001, GSVIVG01028141001, GSVIVG01001791001, GSVIVG01036609001, GSVIVG01017691001, GSVIVG01016982001, GSVIVG01024394001, GSVIVG01007700001, GSVIVG01010728001, GSVIVG01016402001, GSVIVG01034474001, GSVIVG01033733001, GSVIVG01020340001, GSVIVG01027435001, GSVIVG01035376001,
GSVIVG01019763001, GSVIVG01012124001, GSVIVG01024609001, GSVIVG01015906001, GSVIVG01028900001, GSVIVG01027074001, GSVIVG01031108001, GSVIVG01029439001, GSVIVG01015426001, GSVIVG01029220001, GSVIVG01027162001, GSVIVG01001780001, GSVIVG01033413001, GSVIVG01010233001, GSVIVG01026230001, GSVIVG01035131001, GSVIVG01018250001, GSVIVG01009343001, GSVIVG01038237001, GSVIVG01037427001, GSVIVG01021833001, GSVIVG01031474001, GSVIVG01032851001, GSVIVG01022461001, GSVIVG01010601001,
GSVIVG01017978001, GSVIVG01034960001, GSVIVG01030206001, GSVIVG01014854001, GSVIVG01001142001, GSVIVG01038759001, GSVIVG01026440001, GSVIVG01023235001, GSVIVG01011803001, GSVIVG01018696001, GSVIVG01019259001, GSVIVG01038632001, GSVIVG01037446001, GSVIVG01029211001, GSVIVG01008427001, GSVIVG01003977001, GSVIVG01006740001, GSVIVG01017339001, GSVIVG01037480001, GSVIVG01031908001, GSVIVG01007785001, GSVIVG01014051001, GSVIVG01008037001, GSVIVG01020806001, GSVIVG01034690001,
GSVIVG01015208001, GSVIVG01034319001, GSVIVG01027886001, GSVIVG01024889001, GSVIVG01001667001, GSVIVG01032978001, GSVIVG01028157001, GSVIVG01001480001, GSVIVG01026976001, GSVIVG01037084001, GSVIVG01018838001, GSVIVG01008960001, GSVIVG01026000001, GSVIVG01028961001, GSVIVG01017826001, GSVIVG01031202001, GSVIVG01016161001, GSVIVG01013764001, GSVIVG01038775001, GSVIVG01024932001, GSVIVG01016031001, GSVIVG01025523001, GSVIVG01033404001, GSVIVG01033929001, GSVIVG01030568001,
GSVIVG01024224001, GSVIVG01026404001, GSVIVG01015987001, GSVIVG01035912001, GSVIVG01013243001, GSVIVG01019702001, GSVIVG01024708001, GSVIVG01013798001, GSVIVG01031219001, GSVIVG01006119001, GSVIVG01032646001, GSVIVG01035429001, GSVIVG01008754001, GSVIVG01022024001, GSVIVG01029738001, GSVIVG01028365001, GSVIVG01003721001, GSVIVG01009003001, GSVIVG01017843001, GSVIVG01009092001, GSVIVG01008398001, GSVIVG01020365001, GSVIVG01018092001, GSVIVG01031810001, GSVIVG01007560001,
GSVIVG01020148001, GSVIVG01018187001, GSVIVG01013318001, GSVIVG01004712001, GSVIVG01032815001, GSVIVG01017122001, GSVIVG01007956001, GSVIVG01036038001, GSVIVG01014403001, GSVIVG01000843001, GSVIVG01016180001, GSVIVG01015506001, GSVIVG01021789001, GSVIVG01029550001, GSVIVG01024925001, GSVIVG01033398001, GSVIVG01003499001, GSVIVG01008863001, GSVIVG01019626001, GSVIVG01009065001, GSVIVG01014858001, GSVIVG01004907001, GSVIVG01005727001, GSVIVG01010108001, GSVIVG01028087001,
GSVIVG01016975001, GSVIVG01014584001, GSVIVG01033319001, GSVIVG01016528001, GSVIVG01009777001, GSVIVG01024933001, GSVIVG01012762001, GSVIVG01007585001, GSVIVG01025106001, GSVIVG01033996001, GSVIVG01001876001, GSVIVG01027684001, GSVIVG01019061001, GSVIVG01031210001, GSVIVG01034645001, GSVIVG01028378001, GSVIVG01019765001, GSVIVG01010047001, GSVIVG01037193001, GSVIVG01020587001, GSVIVG01013477001, GSVIVG01028125001, GSVIVG01031313001, GSVIVG01008168001, GSVIVG01018455001,
GSVIVG01025931001, GSVIVG01028843001, GSVIVG01014607001, GSVIVG01037759001, GSVIVG01028091001, GSVIVG01015962001, GSVIVG01022606001, GSVIVG01020954001, GSVIVG01032057001, GSVIVG01020855001, GSVIVG01001641001, GSVIVG01028664001, GSVIVG01024458001, GSVIVG01032399001, GSVIVG01017315001, GSVIVG01030770001, GSVIVG01030201001, GSVIVG01033170001, GSVIVG01036046001, GSVIVG01020615001, GSVIVG01037948001, GSVIVG01004867001, GSVIVG01028661001, GSVIVG01021657001, GSVIVG01007693001,
GSVIVG01013264001, GSVIVG01032192001, GSVIVG01008970001, GSVIVG01022048001, GSVIVG01010937001, GSVIVG01023714001, GSVIVG01000019001, GSVIVG01024414001, GSVIVG01038619001, GSVIVG01021299001, GSVIVG01025691001, GSVIVG01011991001, GSVIVG01025067001, GSVIVG01023281001, GSVIVG01011047001, GSVIVG01022214001, GSVIVG01033920001, GSVIVG01018426001, GSVIVG01035652001, GSVIVG01000461001, GSVIVG01013262001, GSVIVG01024237001, GSVIVG01011757001, GSVIVG01026275001, GSVIVG01000205001,
GSVIVG01019047001, GSVIVG01028153001, GSVIVG01022397001, GSVIVG01027784001, GSVIVG01005997001, GSVIVG01017048001, GSVIVG01036760001, GSVIVG01010449001, GSVIVG01012875001, GSVIVG01018735001, GSVIVG01036635001, GSVIVG01011453001, GSVIVG01035645001, GSVIVG01009510001, GSVIVG01022652001, GSVIVG01037758001, GSVIVG01026028001, GSVIVG01017160001, GSVIVG01031120001, GSVIVG01037764001, GSVIVG01028324001, GSVIVG01032425001, GSVIVG01025809001, GSVIVG01001333001, GSVIVG01008659001,
GSVIVG01028704001, GSVIVG01035089001, GSVIVG01037798001, GSVIVG01018904001, GSVIVG01012200001, GSVIVG01027658001, GSVIVG01012434001, GSVIVG01035530001, GSVIVG01018728001, GSVIVG01018097001, GSVIVG01013903001, GSVIVG01001672001, GSVIVG01038238001, GSVIVG01012840001, GSVIVG01036621001, GSVIVG01024248001, GSVIVG01003372001, GSVIVG01026019001, GSVIVG01033379001, GSVIVG01001431001, GSVIVG01011796001, GSVIVG01000932001, GSVIVG01002631001, GSVIVG01000453001, GSVIVG01032484001,
GSVIVG01006502001, GSVIVG01022470001, GSVIVG01002894001, GSVIVG01032155001, GSVIVG01016044001, GSVIVG01005342001, GSVIVG01035669001, GSVIVG01011881001, GSVIVG01009497001, GSVIVG01020459001, GSVIVG01015741001, GSVIVG01019278001, GSVIVG01037626001, GSVIVG01011778001, GSVIVG01004831001, GSVIVG01018124001, GSVIVG01032578001, GSVIVG01000528001, GSVIVG01003530001, GSVIVG01023866001, GSVIVG01010308001, GSVIVG01014446001, GSVIVG01015113001, GSVIVG01015967001, GSVIVG01037398001,
GSVIVG01023867001, GSVIVG01035001001, GSVIVG01017058001, GSVIVG01028123001, GSVIVG01025229001, GSVIVG01021135001, GSVIVG01008440001, GSVIVG01010797001, GSVIVG01022750001, GSVIVG01017268001, GSVIVG01011177001, GSVIVG01001352001, GSVIVG01006807001, GSVIVG01000389001, GSVIVG01030183001, GSVIVG01000216001, GSVIVG01008902001, GSVIVG01008439001, GSVIVG01023660001, GSVIVG01036703001, GSVIVG01011450001, GSVIVG01001703001, GSVIVG01010015001, GSVIVG01016672001, GSVIVG01004060001,
GSVIVG01036233001, GSVIVG01009182001, GSVIVG01001670001, GSVIVG01011592001, GSVIVG01029897001, GSVIVG01024714001, GSVIVG01001106001, GSVIVG01038580001, GSVIVG01011927001, GSVIVG01021527001, GSVIVG01005258001, GSVIVG01037138001, GSVIVG01010741001, GSVIVG01003175001, GSVIVG01013581001, GSVIVG01024728001, GSVIVG01034310001, GSVIVG01016456001, GSVIVG01036513001, GSVIVG01003576001, GSVIVG01034139001, GSVIVG01035717001, GSVIVG01003730001, GSVIVG01029687001, GSVIVG01013677001,
GSVIVG01032993001, GSVIVG01028030001, GSVIVG01017602001, GSVIVG01020000001, GSVIVG01003124001, GSVIVG01003381001, GSVIVG01010118001, GSVIVG01009961001, GSVIVG01011712001, GSVIVG01035098001, GSVIVG01011431001, GSVIVG01007745001, GSVIVG01032608001, GSVIVG01037949001, GSVIVG01022257001, GSVIVG01021658001, GSVIVG01016729001, GSVIVG01032065001, GSVIVG01000564001, GSVIVG01032614001, GSVIVG01000284001, GSVIVG01034489001, GSVIVG01032455001, GSVIVG01021700001, GSVIVG01025512001,
GSVIVG01008728001, GSVIVG01023689001, GSVIVG01032822001, GSVIVG01002452001, GSVIVG01034988001, GSVIVG01020524001, GSVIVG01024249001, GSVIVG01001781001, GSVIVG01029826001, GSVIVG01003814001, GSVIVG01019122001, GSVIVG01032927001, GSVIVG01031085001, GSVIVG01034292001, GSVIVG01021838001, GSVIVG01016954001, GSVIVG01009010001, GSVIVG01020255001, GSVIVG01010760001, GSVIVG01012604001, GSVIVG01035842001, GSVIVG01002382001, GSVIVG01033416001, GSVIVG01023857001, GSVIVG01038080001,
GSVIVG01038520001, GSVIVG01022144001, GSVIVG01027811001, GSVIVG01004461001, GSVIVG01008744001, GSVIVG01000452001, GSVIVG01035085001, GSVIVG01000458001, GSVIVG01003975001, GSVIVG01038161001, GSVIVG01033372001, GSVIVG01029862001, GSVIVG01035290001, GSVIVG01028627001, GSVIVG01027249001, GSVIVG01009954001, GSVIVG01025230001, GSVIVG01018480001, GSVIVG01010088001, GSVIVG01031279001, GSVIVG01009745001, GSVIVG01011397001, GSVIVG01014662001, GSVIVG01022033001, GSVIVG01015230001,
GSVIVG01026430001, GSVIVG01031582001, GSVIVG01031116001, GSVIVG01023602001, GSVIVG01025069001, GSVIVG01011424001, GSVIVG01001771001, GSVIVG01024874001, GSVIVG01032492001, GSVIVG01001101001, GSVIVG01004010001, GSVIVG01012363001, GSVIVG01028169001, GSVIVG01035212001, GSVIVG01026946001, GSVIVG01031892001, GSVIVG01016738001, GSVIVG01010679001, GSVIVG01009743001, GSVIVG01029875001, GSVIVG01020131001, GSVIVG01024836001, GSVIVG01031236001, GSVIVG01038138001, GSVIVG01035172001,
GSVIVG01023990001, GSVIVG01010804001, GSVIVG01035320001, GSVIVG01029992001, GSVIVG01028328001, GSVIVG01017732001, GSVIVG01035967001, GSVIVG01023936001, GSVIVG01007552001, GSVIVG01018026001, GSVIVG01013938001, GSVIVG01023951001, GSVIVG01023806001, GSVIVG01030365001, GSVIVG01012086001, GSVIVG01019778001, GSVIVG01026547001, GSVIVG01033855001, GSVIVG01035483001, GSVIVG01000460001, GSVIVG01027617001, GSVIVG01010184001, GSVIVG01025226001, GSVIVG01034428001, GSVIVG01013770001,
GSVIVG01024766001, GSVIVG01017487001, GSVIVG01017135001, GSVIVG01012222001, GSVIVG01032845001, GSVIVG01018823001, GSVIVG01035654001, GSVIVG01005816001, GSVIVG01008872001, GSVIVG01033479001, GSVIVG01037172001, GSVIVG01025182001, GSVIVG01038417001, GSVIVG01022496001, GSVIVG01003546001, GSVIVG01019589001, GSVIVG01037340001, GSVIVG01012263001, GSVIVG01030534001, GSVIVG01029063001, GSVIVG01033791001, GSVIVG01013741001, GSVIVG01025863001, GSVIVG01027535001, GSVIVG01012431001,
GSVIVG01014206001, GSVIVG01030608001, GSVIVG01029392001, GSVIVG01026366001, GSVIVG01032511001, GSVIVG01027425001, GSVIVG01016816001, GSVIVG01001773001, GSVIVG01038021001, GSVIVG01013614001, GSVIVG01028624001, GSVIVG01024057001, GSVIVG01032275001, GSVIVG01012768001, GSVIVG01008673001, GSVIVG01009958001, GSVIVG01010109001, GSVIVG01027825001, GSVIVG01022999001, GSVIVG01029175001, GSVIVG01027938001, GSVIVG01008608001, GSVIVG01020711001, GSVIVG01013265001, GSVIVG01016674001,
GSVIVG01009712001, GSVIVG01034073001, GSVIVG01037650001, GSVIVG01028035001, GSVIVG01017731001, GSVIVG01017870001, GSVIVG01003277001, GSVIVG01001293001, GSVIVG01009722001, GSVIVG01026222001, GSVIVG01032636001, GSVIVG01018361001, GSVIVG01028466001, GSVIVG01012085001, GSVIVG01033081001, GSVIVG01023576001, GSVIVG01034583001, GSVIVG01025107001, GSVIVG01006393001, GSVIVG01020567001, GSVIVG01009441001, GSVIVG01022369001, GSVIVG01008862001, GSVIVG01023983001, GSVIVG01036842001,
GSVIVG01012709001, GSVIVG01027068001, GSVIVG01024977001, GSVIVG01036944001, GSVIVG01033488001, GSVIVG01008446001, GSVIVG01003957001, GSVIVG01016368001, GSVIVG01014604001, GSVIVG01033052001, GSVIVG01034151001, GSVIVG01037667001, GSVIVG01036488001, GSVIVG01020905001, GSVIVG01009188001, GSVIVG01005597001, GSVIVG01019952001, GSVIVG01012830001, GSVIVG01017894001, GSVIVG01001746001, GSVIVG01029726001, GSVIVG01023451001, GSVIVG01034264001, GSVIVG01029546001, GSVIVG01008463001,
GSVIVG01016675001, GSVIVG01017878001, GSVIVG01008988001, GSVIVG01019733001, GSVIVG01026650001, GSVIVG01016329001, GSVIVG01012998001, GSVIVG01023906001, GSVIVG01013464001, GSVIVG01003498001, GSVIVG01017291001, GSVIVG01024024001, GSVIVG01004718001, GSVIVG01008413001, GSVIVG01026873001, GSVIVG01032258001, GSVIVG01020001001, GSVIVG01001495001, GSVIVG01026640001, GSVIVG01037857001, GSVIVG01026493001, GSVIVG01015140001, GSVIVG01031583001, GSVIVG01010269001, GSVIVG01031881001,
GSVIVG01018757001, GSVIVG01037332001, GSVIVG01025008001, GSVIVG01025518001, GSVIVG01020588001, GSVIVG01025325001, GSVIVG01031905001, GSVIVG01036432001, GSVIVG01003170001, GSVIVG01021092001, GSVIVG01031731001, GSVIVG01032524001, GSVIVG01034956001, GSVIVG01022309001, GSVIVG01030061001, GSVIVG01033181001, GSVIVG01000289001, GSVIVG01009723001, GSVIVG01007071001, GSVIVG01024343001, GSVIVG01019869001, GSVIVG01013934001, GSVIVG01023952001, GSVIVG01022022001, GSVIVG01000215001,
GSVIVG01004276001, GSVIVG01033650001, GSVIVG01008824001, GSVIVG01001461001, GSVIVG01029397001, GSVIVG01017816001, GSVIVG01005667001, GSVIVG01014982001, GSVIVG01033390001, GSVIVG01033108001, GSVIVG01037694001, GSVIVG01001782001, GSVIVG01021071001, GSVIVG01017599001, GSVIVG01021437001, GSVIVG01031014001, GSVIVG01017175001, GSVIVG01020996001, GSVIVG01022182001, GSVIVG01023135001, GSVIVG01009919001, GSVIVG01026106001, GSVIVG01032270001, GSVIVG01000153001, GSVIVG01037775001,
GSVIVG01009918001, GSVIVG01015952001, GSVIVG01006132001, GSVIVG01008183001, GSVIVG01009657001, GSVIVG01025583001, GSVIVG01009976001, GSVIVG01038131001, GSVIVG01006086001, GSVIVG01034060001, GSVIVG01008333001, GSVIVG01035804001, GSVIVG01001195001, GSVIVG01026829001, GSVIVG01017007001, GSVIVG01011599001, GSVIVG01030265001, GSVIVG01030620001, GSVIVG01018586001, GSVIVG01019000001, GSVIVG01016481001, GSVIVG01017576001, GSVIVG01014996001, GSVIVG01001885001, GSVIVG01002634001,
GSVIVG01014443001, GSVIVG01031998001, GSVIVG01018559001, GSVIVG01025530001, GSVIVG01010214001, GSVIVG01000254001, GSVIVG01019972001, GSVIVG01032334001, GSVIVG01002709001, GSVIVG01027759001, GSVIVG01031256001, GSVIVG01023812001, GSVIVG01035674001, GSVIVG01023994001, GSVIVG01024870001, GSVIVG01004460001, GSVIVG01015349001, GSVIVG01001259001, GSVIVG01011751001, GSVIVG01038281001, GSVIVG01007375001, GSVIVG01006305001, GSVIVG01008940001, GSVIVG01032677001, GSVIVG01007840001,
GSVIVG01002987001, GSVIVG01030248001, GSVIVG01015387001, GSVIVG01017396001, GSVIVG01003207001, GSVIVG01037947001, GSVIVG01015855001, GSVIVG01036691001, GSVIVG01017689001, GSVIVG01010106001, GSVIVG01035623001

Regulon: GSVIVG01010284001 targets
